# Glycerophospholipid metabolism - Momordica charantia (bitter melon)
KEGG pathway mcha00564
Organism: Momordica charantia (bitter melon) (Eukaryotes > Plants > Eudicots > Cucumber family)
Projected from a reference pathway through KEGG orthologs, so not all of it need apply to this organism.
Class: Metabolism > Lipid metabolism

## Phosphatidylethanolamine (PE) biosynthesis, ethanolamine => PE (module M00092, complete in this genome)
(1) Ethanolamine => Ethanolamine phosphate. ATP + Ethanolamine <=> ADP + Ethanolamine phosphate (R01468, EC 2.7.1.82). Catalysed by ethanolamine kinase: EMB1187 (111013153); choline/ethanolamine kinase: 111010093, 111013484.
(2) Ethanolamine phosphate => CDP-ethanolamine. CTP + Ethanolamine phosphate <=> Diphosphate + CDP-ethanolamine (R02038, EC 2.7.7.14). Catalysed by ethanolamine-phosphate cytidylyltransferase: 111007046, PECT1 (111024012).
(3) CDP-ethanolamine => Phosphatidylethanolamine. CDP-ethanolamine + 1,2-Diacyl-sn-glycerol <=> CMP + Phosphatidylethanolamine (R02057, EC 2.7.8.1). Catalysed by ethanolaminephosphotransferase: 111015624, 111017563.

## Phosphatidylcholine (PC) biosynthesis, choline => PC (module M00090, partly present)
(1) Choline => Choline phosphate. ATP + Choline <=> ADP + Choline phosphate (R01021, EC 2.7.1.32). Catalysed by choline/ethanolamine kinase: 111010093, 111013484.
(2) Choline phosphate => CDP-choline. CTP + Choline phosphate <=> Diphosphate + CDP-choline (R01890, EC 2.7.7.15). Catalysed by choline-phosphate cytidylyltransferase: 111006849.
(3) CDP-choline => Phosphatidylcholine. Reaction R01321. No gene is listed for this step.

## Phosphatidylethanolamine (PE) biosynthesis, PA => PS => PE (module M00093, partly present)
(1) Phosphatidate => CDP-diacylglycerol. CTP + Phosphatidate <=> Diphosphate + CDP-diacylglycerol (R01799, EC 2.7.7.41). Catalysed by phosphatidate cytidylyltransferase: 111005427, 111012609, CDS4 (111024151).
(2) CDP-diacylglycerol => Phosphatidylserine. Reaction R01800. No gene is listed for this step.
(3) Phosphatidylserine => Phosphatidylethanolamine. Phosphatidylserine <=> Phosphatidylethanolamine + CO2 (R02055, EC 4.1.1.65). Catalysed by phosphatidylserine decarboxylase: 111021669, PSD1 (111021975).

## Further reactions
- Phosphatidyl-N-methylethanolamine => Phosphatidyl-N-dimethylethanolamine. S-Adenosyl-L-methionine + Phosphatidyl-N-methylethanolamine <=> S-Adenosyl-L-homocysteine + Phosphatidyl-N-dimethylethanolamine (R03424, EC 2.1.1.71). Catalysed by phosphatidyl-N-methylethanolamine N-methyltransferase: PLMT (111020909).
- Phosphatidyl-N-dimethylethanolamine => Phosphatidylcholine. S-Adenosyl-L-methionine + Phosphatidyl-N-dimethylethanolamine <=> S-Adenosyl-L-homocysteine + Phosphatidylcholine (R01320, EC 2.1.1.71). Catalysed by phosphatidyl-N-methylethanolamine N-methyltransferase: PLMT.
- Phosphatidylcholine => Phosphatidate. Phosphatidylcholine + H2O <=> Phosphatidate + Choline (R01310, EC 3.1.4.4). Catalysed by phospholipase D1/2: 111004699, PLDDELTA (111005587), PLDP1 (111009545), 111014077, 111015574, 111016045, PLDEPSILON (111016958), 111020410, 111021129, 111023278; phospholipase D3/4: 111008064.
- Phosphatidate => 1,2-Diacyl-sn-glycerol. Phosphatidate + H2O <=> 1,2-Diacyl-sn-glycerol + Orthophosphate (R02239, EC 3.1.3.4). Catalysed by phosphatidate phosphatase LPIN: 111013635, 111013889, 111014977; diacylglycerol diphosphate phosphatase / phosphatidate phosphatase: 111006260, 111018626, 111018627, 111024976.
- 1,2-Diacyl-sn-glycerol => Phosphatidate. ATP + 1,2-Diacyl-sn-glycerol <=> ADP + Phosphatidate (R02240, EC 2.7.1.107). Catalysed by diacylglycerol kinase (ATP): 111006923, DGK1 (111008758), 111011131, 111012914, 111020846.
- Phosphatidylcholine => Choline phosphate + 1,2-Diacyl-sn-glycerol. Phosphatidylcholine + H2O <=> 1,2-Diacyl-sn-glycerol + Choline phosphate (R01312, EC 3.1.4.3). Catalysed by phospholipase C: NPC6 (111007060), NPC1 (111017048), NPC2 (111020792), 111022768.
- Phosphatidylcholine => 1-Acyl-sn-glycero-3-phosphocholine. Phosphatidylcholine + H2O <=> 1-Acyl-sn-glycero-3-phosphocholine + Fatty acid (R01315, EC 3.1.1.4). Catalysed by secretory phospholipase A2: PLA2-ALPHA (111007165); TAG lipase / steryl ester hydrolase / phospholipase A2 / LPA acyltransferase: 111021312.
- 1-Acyl-sn-glycero-3-phosphocholine => Phosphatidylcholine. Acyl-CoA + 1-Acyl-sn-glycero-3-phosphocholine <=> CoA + Phosphatidylcholine (R01318, EC 2.3.1.23). Catalysed by lysophosphatidylcholine acyltransferase / lyso-PAF acetyltransferase: 111013964, 111016309; lysophospholipid acyltransferase: 111013382.
- Phosphatidylcholine => 2-Acyl-sn-glycero-3-phosphocholine. Phosphatidylcholine + H2O <=> 2-Acyl-sn-glycero-3-phosphocholine + Fatty acid (R01316, EC 3.1.1.32). Catalysed by phospholipase A1: 111012603, LCAT3 (111014171).
- sn-Glycero-3-phosphocholine => sn-Glycerol 3-phosphate + Choline. sn-Glycero-3-phosphocholine + H2O <=> Choline + sn-Glycerol 3-phosphate (R01030, EC 3.1.4.46). Catalysed by glycerophosphoryl diester phosphodiesterase: GDPD6 (111008943); glycerophosphodiester phosphodiesterase: 111014715, SRG3 (111023410).
- sn-Glycerol 3-phosphate <=> Glycerone phosphate. sn-Glycerol 3-phosphate + NAD+ <=> Glycerone phosphate + NADH + H+ (R00842, EC 1.1.1.8). Catalysed by glycerol-3-phosphate dehydrogenase (NAD+): GPDHP (111006237), 111011940, GLY1 (111015864), GPDHC1 (111021315).
- 1-Acyl-sn-glycerol 3-phosphate => Phosphatidate. Phosphatidate + CoA <=> 1-Acyl-sn-glycerol 3-phosphate + Acyl-CoA (R02241, EC 2.3.1.51). Catalysed by 1-acyl-sn-glycerol-3-phosphate acyltransferase: 111023707; lysocardiolipin and lysophospholipid acyltransferase: LPAT5 (111007956), LPAT4 (111013982); lysophospholipid acyltransferase: 111013382; lysophosphatidic acid acyltransferase / lysophosphatidylinositol acyltransferase: LPAT2 (111021525), LPAT3 (111021603); TAG lipase / steryl ester hydrolase / phospholipase A2 / LPA acyltransferase: 111021312.
- sn-Glycerol 3-phosphate <=> Glycerone phosphate. sn-Glycerol 3-phosphate + FAD <=> Glycerone phosphate + FADH2 (R00848, EC 1.1.5.3). Catalysed by glycerol-3-phosphate dehydrogenase: SDP6 (111006529).
- sn-Glycerol 3-phosphate => 1-Acyl-sn-glycerol 3-phosphate. sn-Glycerol 3-phosphate + Acyl-CoA <=> 1-Acyl-sn-glycerol 3-phosphate + CoA (R00851, EC 2.3.1.15). Catalysed by glycerol-3-phosphate O-acyltransferase: ATS1 (111025851); glycerol-3-phosphate O-acyltransferase 3/4: GPAT9 (111007880); glycerol-3-phosphate acyltransferase: 111010131, GPAT6 (111014936), GPAT3 (111015043), GPAT1 (111016665), 111024350.
- CDP-glycerol => sn-Glycerol 3-phosphate. CDP-glycerol + H2O <=> CMP + sn-Glycerol 3-phosphate (R00855, EC 3.6.1.16). Catalysed by manganese-dependent ADP-ribose/CDP-alcohol diphosphatase: 111009099.
- Acyl-CoA + sn-Glycerol 3-phosphate => 2-Acyl-sn-glycerol 3-phosphate. sn-Glycerol 3-phosphate + Acyl-CoA <=> 2-Acyl-sn-glycerol 3-phosphate + CoA (R06872, EC 2.3.1.198). Catalysed by glycerol-3-phosphate acyltransferase: 111010131, GPAT6, GPAT3, GPAT1, 111024350.
- Phosphatidylserine => 2-Acyl-sn-glycero-3-phosphoserine. Phosphatidylserine + H2O <=> 2-Acyl-sn-glycero-3-phosphoserine + Fatty acid (R04034, EC 3.1.1.32). Catalysed by phospholipase A1: 111012603, LCAT3.
- 2-Acyl-sn-glycero-3-phosphocholine => sn-Glycero-3-phosphocholine. 2-Acyl-sn-glycero-3-phosphocholine + H2O <=> sn-Glycero-3-phosphocholine + Fatty acid (R02747, EC 3.1.1.5). Catalysed by lysophospholipase II: 111004864, 111014480, 111021022.
- Phosphatidylethanolamine => Phosphatidate. Phosphatidylethanolamine + H2O <=> Ethanolamine + Phosphatidate (R02051, EC 3.1.4.4). Catalysed by phospholipase D1/2: 111004699, PLDDELTA, PLDP1, 111014077, 111015574, 111016045, PLDEPSILON, 111020410, 111021129, 111023278; phospholipase D3/4: 111008064.
- Phosphatidylethanolamine => Ethanolamine phosphate + 1,2-Diacyl-sn-glycerol. Phosphatidylethanolamine + H2O <=> 1,2-Diacyl-sn-glycerol + Ethanolamine phosphate (R02052, EC 3.1.4.3, 3.1.4.62). Catalysed by phospholipase C: NPC6, NPC1, NPC2, 111022768; ceramide phosphoethanolamine synthase / phosphatidylethanolamine phospholipase C: 111019449.
- Ethanolamine phosphate => N-Methylethanolamine phosphate. S-Adenosyl-L-methionine + Ethanolamine phosphate <=> S-Adenosyl-L-homocysteine + N-Methylethanolamine phosphate (R02037, EC 2.1.1.103). Catalysed by phosphoethanolamine N-methyltransferase: 111006846, 111008557.
- N-Methylethanolamine phosphate => Phosphodimethylethanolamine. S-Adenosyl-L-methionine + N-Methylethanolamine phosphate <=> S-Adenosyl-L-homocysteine + Phosphodimethylethanolamine (R06868, EC 2.1.1.103). Catalysed by phosphoethanolamine N-methyltransferase: 111006846, 111008557.
- Phosphodimethylethanolamine => Choline phosphate. S-Adenosyl-L-methionine + Phosphodimethylethanolamine <=> S-Adenosyl-L-homocysteine + Choline phosphate (R06869, EC 2.1.1.103). Catalysed by phosphoethanolamine N-methyltransferase: 111006846, 111008557.
- Phosphatidylethanolamine => 1-Acyl-sn-glycero-3-phosphoethanolamine. Phosphatidylethanolamine + H2O <=> 1-Acyl-sn-glycero-3-phosphoethanolamine + Fatty acid (R02053, EC 3.1.1.4). Catalysed by secretory phospholipase A2: PLA2-ALPHA; TAG lipase / steryl ester hydrolase / phospholipase A2 / LPA acyltransferase: 111021312.
- sn-Glycero-3-phosphoethanolamine => Ethanolamine + sn-Glycerol 3-phosphate. sn-Glycero-3-phosphoethanolamine + H2O <=> Ethanolamine + sn-Glycerol 3-phosphate (R01470, EC 3.1.4.46). Catalysed by glycerophosphoryl diester phosphodiesterase: GDPD6; glycerophosphodiester phosphodiesterase: 111014715, SRG3.
- 1-Acyl-sn-glycero-3-phosphoethanolamine => Phosphatidylethanolamine. Phosphatidylethanolamine + CoA <=> 1-Acyl-sn-glycero-3-phosphoethanolamine + Acyl-CoA (R04480, EC 2.3.1.23). Catalysed by lysophospholipid acyltransferase: 111013382.
- Phosphatidylethanolamine => 2-Acyl-sn-glycero-3-phosphoethanolamine. Phosphatidylethanolamine + H2O <=> 2-Acyl-sn-glycero-3-phosphoethanolamine + Fatty acid (R02054, EC 3.1.1.32). Catalysed by phospholipase A1: 111012603, LCAT3.
- 2-Acyl-sn-glycero-3-phosphoethanolamine => sn-Glycero-3-phosphoethanolamine. 2-Acyl-sn-glycero-3-phosphoethanolamine + H2O <=> Fatty acid + sn-Glycero-3-phosphoethanolamine (R03417, EC 3.1.1.5). Catalysed by lysophospholipase II: 111004864, 111014480, 111021022.
- Phosphatidylethanolamine => Phosphatidylserine. Phosphatidylethanolamine + L-Serine <=> Phosphatidylserine + Ethanolamine (R07376, EC 2.7.8.29). Catalysed by phosphatidylserine synthase 2: 111018718, 111020081.
- CDP-diacylglycerol => Phosphatidylglycerophosphate. CDP-diacylglycerol + sn-Glycerol 3-phosphate <=> CMP + Phosphatidylglycerophosphate (R01801, EC 2.7.8.5). Catalysed by CDP-diacylglycerol---glycerol-3-phosphate 3-phosphatidyltransferase: PGPS2 (111010232).
- Phosphatidylglycerophosphate => Phosphatidylglycerol. Phosphatidylglycerophosphate + H2O <=> Phosphatidylglycerol + Orthophosphate (R02029, EC 3.1.3.27). Catalysed by phosphatidylglycerophosphatase: 111016731.
- Phosphatidylglycerol => 1,2-Diacyl-sn-glycerol + 1,2-Diacyl-sn-glycerol. Phosphatidylglycerol + H2O <=> 1,2-Diacyl-sn-glycerol + sn-Glycerol 3-phosphate (R02027, EC 3.1.4.3). Catalysed by phospholipase C: NPC6, NPC1, NPC2, 111022768.
- CDP-diacylglycerol + Phosphatidylglycerol => Cardiolipin. Phosphatidylglycerol + CDP-diacylglycerol <=> Cardiolipin + CMP (R02030, EC 2.7.8.41). Catalysed by cardiolipin synthase (CMP-forming): CLS (111012304).
- Monolysocardiolipin => Cardiolipin. Acyl-CoA + Monolysocardiolipin <=> CoA + Cardiolipin (R09037, EC 2.3.1.-). Catalysed by monolysocardiolipin acyltransferase: 111015340, 111020413; lysocardiolipin and lysophospholipid acyltransferase: LPAT5, LPAT4.
- CDP-diacylglycerol => 1-Phosphatidyl-D-myo-inositol. CDP-diacylglycerol + myo-Inositol <=> CMP + 1-Phosphatidyl-D-myo-inositol (R01802, EC 2.7.8.11). Catalysed by CDP-diacylglycerol--inositol 3-phosphatidyltransferase: PIS2 (111015459).
- 1-Acylglycerophosphoinositol => 1-Phosphatidyl-D-myo-inositol. Acyl-CoA + 1-Acylglycerophosphoinositol <=> CoA + 1-Phosphatidyl-D-myo-inositol (R09034, EC 2.3.1.-). Catalysed by lysocardiolipin and lysophospholipid acyltransferase: LPAT5, LPAT4; lysophospholipid acyltransferase: 111013382; lysophosphatidic acid acyltransferase / lysophosphatidylinositol acyltransferase: LPAT2, LPAT3.
- 1-Acyl-sn-glycero-3-phosphoserine => Phosphatidylserine. Acyl-CoA + 1-Acyl-sn-glycero-3-phosphoserine <=> CoA + Phosphatidylserine (R09035, EC 2.3.1.-). Catalysed by lysophospholipid acyltransferase: 111013382.
- 1-Acyl-sn-glycero-3-phosphoglycerol => Phosphatidylglycerol. Acyl-CoA + 1-Acyl-sn-glycero-3-phosphoglycerol <=> CoA + Phosphatidylglycerol (R09036, EC 2.3.1.-). Catalysed by lysophosphatidylcholine acyltransferase / lyso-PAF acetyltransferase: 111013964, 111016309; lysocardiolipin and lysophospholipid acyltransferase: LPAT5, LPAT4; lysophospholipid acyltransferase: 111013382.
- L-Serine => Ethanolamine. L-Serine <=> Ethanolamine + CO2 (R12757, EC 4.1.1.-). Catalysed by serine decarboxylase: EMB1075 (111006218).

## Compounds on the reference map, across all species
Acyl-CoA; L-Serine; Acetaldehyde; sn-Glycerol 3-phosphate; Glycerone phosphate; Choline; Phosphatidylcholine; Ethanolamine; CDP-diacylglycerol; CDP-choline; Phosphatidylglycerol; Ethanolamine phosphate; Phosphatidylethanolamine; Phosphatidate; CDP-glycerol; CDP-ethanolamine; Choline phosphate; sn-Glycerol 1-phosphate; 1,2-Diacyl-sn-glycerol; sn-Glycero-3-phosphocholine; 1-Acyl-sn-glycerol 3-phosphate; 1-Phosphatidyl-D-myo-inositol; N-Methylethanolamine phosphate; sn-Glycero-3-phosphoethanolamine; Phosphatidyl-N-methylethanolamine; Acetylcholine; Phosphatidylserine; Acylglycerone phosphate; 1-Acylglycerophosphoinositol; L-Serine-phosphoethanolamine; Phosphatidylglycerophosphate; 2-Acyl-sn-glycerol 3-phosphate; 1-Acyl-sn-glycero-3-phosphocholine; 2-Acyl-sn-glycero-3-phosphocholine; Phosphatidyl-N-dimethylethanolamine; 1-Acyl-sn-glycero-3-phosphoethanolamine; 3-(O-Geranylgeranyl)-sn-glycerol 1-phosphate; 2,3-Bis-(O-geranylgeranyl)-sn-glycerol 1-phosphate; 2-Acyl-sn-glycero-3-phosphoethanolamine; 2-Acyl-sn-glycero-3-phosphoserine; Aminoacyl-phosphatidylglycerol; Cardiolipin; Triethanolamine; Diethanolamine; Phosphodimethylethanolamine; CDP-2,3-bis-(O-geranylgeranyl)-sn-glycerol; 1-Acyl-sn-glycero-3-phosphoserine; 1-Acyl-sn-glycero-3-phosphoglycerol; Monolysocardiolipin; Diacylglycerylhomoserine; Diacylglyceryl-N,N,N-trimethylhomoserine; 2,3-Bis-(O-geranylgeranyl)-sn-glycero-1-phospho-L-serine; 2,3-Bis-(O-phytanyl)-sn-glycerol 1-phosphate; Heptaprenylglyceryl phosphate; Heptaprenylglycerol; Diacetylheptaprenylglycerol

## Modules complete in this genome
- Phosphatidylethanolamine (PE) biosynthesis, ethanolamine => PE (M00092)

## Related pathways
- Glycolysis / Gluconeogenesis; Glycine, serine and threonine metabolism; Glycerolipid metabolism; Inositol phosphate metabolism; Glycosylphosphatidylinositol (GPI)-anchor biosynthesis; Ether lipid metabolism; Pyruvate metabolism
